MapMan bin: Cellular respiration > tricarboxylic acid cycle > fumarase
Species: Populus trichocarpa
Database: MapMan bin assignment (PLAZA 5.0)
Identifier: 2.3.7
Parent bin: Cellular respiration > tricarboxylic acid cycle

Genes assigned to this bin (1):
- LOC7487804 (fumarate hydratase 1, mitochondrial)
